Organism: Durio zibethinus
Source: MapMan bin assignment (PLAZA 5.0)

Genes assigned to this bin (4):
Duzib235G0330, Duzib235G1184, Duzib264G0264, Duzib187G0505

MapMan bin: RNA biosynthesis > DNA-dependent RNA polymerase (Pol) complexes > Pol I-V shared regulatory components > subunit 4
Identifier: 15.1.6.2
Parent bin: RNA biosynthesis > DNA-dependent RNA polymerase (Pol) complexes > Pol I-V shared regulatory components
